ammonium transport

Organism: Quercus suber
Source: CorkoakCyc enzyme list, placed on PMN pathways by enzyme name (computationally predicted pathway/genome database)

Reaction steps:
1. ammonium [out] => ammonium [in] (RXN-9615)
   enzyme: ammonium transporter, encoded by LOC111991983, LOC112026186, LOC112026190, LOC112032805, LOC112035397, LOC112035398

Genes (6): LOC111991983, LOC112026186, LOC112026190, LOC112032805, LOC112035397, LOC112035398

Identifier: PWY-5986
Pathway class: Nitrogen Compound Metabolism; Transport
Evidence in the reference record: experimental
References: PMID 17026539

Summary (from the reference record of this pathway):
Ammonium transport is necessary to transport ammonium from the soil into the root plasma. They play a role in making available ammonium for several metabolic processes, like the conversion of glycine to serine in the photorespiratory nitrogen cycle, deamination of pheylalanine, and degradation of amino acids. The protonated form of ammonium is the one that is available from the soil. It is common in the cytosol, mitochondria, vacoules and in the phloem and xylem of plants. Physiological studies have shown that there are two types of ammonium transporters, HAT and LAT i.e high and low affinity transporters in plants [PMID 1261225]. The expression of these transporters in shoots and roots indicate that they could be involved in intracellular transport within the plant in addition to transporting ammonium from the soil across the root plasma membrane [PMID 14701935]. These are transmembrane proteins belonging to ammonium transporter/methylamine permease/rhesus (AMT/MEP/Rh) protein family, present in all organisms [PMID 17026539].
